# Glycolysis / Gluconeogenesis - Paraphotobacterium marinum
KEGG pathway pmai00010
Organism: Paraphotobacterium marinum (Prokaryotes > Bacteria > other Gammaproteobacteria > Paraphotobacterium)
The steps and any description are KEGG's general ones. This genome's genes are matched to them by orthology.
Class: Metabolism > Carbohydrate metabolism

Glycolysis is the process of converting glucose into pyruvate and generating small amounts of ATP (energy) and NADH (reducing power). It is a central pathway that produces important precursor metabolites: six-carbon compounds of glucose-6P and fructose-6P and three-carbon compounds of glycerone-P, glyceraldehyde-3P, glycerate-3P, phosphoenolpyruvate, and pyruvate. Acetyl-CoA, another important precursor metabolite, is produced by oxidative decarboxylation of pyruvate. When the enzyme genes of this pathway are examined in completely sequenced genomes, the reaction steps of three-carbon compounds from glycerone-P to pyruvate form a conserved core module, which is found in almost all organisms and which sometimes contains operon structures in bacterial genomes. Gluconeogenesis is a synthesis pathway of glucose from noncarbohydrate precursors. It is essentially a reversal of glycolysis with minor variations of alternative paths.

Pyruvate oxidation, pyruvate => acetyl-CoA (module M00307, complete in this genome):
1. Pyruvate + Thiamin diphosphate => 2-(alpha-Hydroxyethyl)thiamine diphosphate. Pyruvate + Thiamin diphosphate <=> 2-(alpha-Hydroxyethyl)thiamine diphosphate + CO2 (R00014, EC 1.2.4.1). Catalysed by pyruvate dehydrogenase E1 component: aceE (CF386_02015).
2. 2-(alpha-Hydroxyethyl)thiamine diphosphate + Enzyme N6-(lipoyl)lysine <=> [Dihydrolipoyllysine-residue acetyltransferase] S-acetyldihydrolipoyllysine + Thiamin diphosphate (R03270, EC 1.2.4.1). Catalysed by pyruvate dehydrogenase E1 component: aceE.
3. [Dihydrolipoyllysine-residue acetyltransferase] S-acetyldihydrolipoyllysine <=> Acetyl-CoA + Enzyme N6-(dihydrolipoyl)lysine. Acetyl-CoA + Enzyme N6-(dihydrolipoyl)lysine <=> CoA + [Dihydrolipoyllysine-residue acetyltransferase] S-acetyldihydrolipoyllysine (R02569, EC 2.3.1.12). Catalysed by pyruvate dehydrogenase E2 component (dihydrolipoyllysine-residue acetyltransferase): aceF (CF386_02010).
- Alternative to steps 1-3: Pyruvate => Acetyl-CoA. Pyruvate + CoA + NAD+ <=> Acetyl-CoA + CO2 + NADH + H+ (R00209, EC 1.2.1.104). Catalysed by pyruvate dehydrogenase E1 component: aceE; dihydrolipoyl dehydrogenase: lpdA (CF386_02005); pyruvate dehydrogenase E2 component (dihydrolipoyllysine-residue acetyltransferase): aceF. Alternatively: 2 Reduced ferredoxin + Acetyl-CoA + CO2 + 2 H+ <=> 2 Oxidized ferredoxin + Pyruvate + CoA (R01196, EC 1.2.7.1). Catalysed by pyruvate-ferredoxin/flavodoxin oxidoreductase: nifJ (CF386_00990). Alternatively: Pyruvate + CoA + Oxidized flavodoxin <=> Acetyl-CoA + CO2 + Reduced flavodoxin (R10866, EC 1.2.8.1). Catalysed by pyruvate-ferredoxin/flavodoxin oxidoreductase: nifJ.
4. Enzyme N6-(dihydrolipoyl)lysine <=> Enzyme N6-(lipoyl)lysine. Enzyme N6-(dihydrolipoyl)lysine + NAD+ <=> Enzyme N6-(lipoyl)lysine + NADH + H+ (R07618, EC 1.8.1.4). Catalysed by dihydrolipoyl dehydrogenase: lpdA.

Glycolysis (Embden-Meyerhof pathway), glucose => pyruvate (module M00001, partly present):
1. alpha-D-Glucose => alpha-D-Glucose 6-phosphate. ATP + alpha-D-Glucose <=> ADP + alpha-D-Glucose 6-phosphate (R01786, EC 2.7.1.2). Catalysed by glucokinase: CF386_06515.
2. alpha-D-Glucose 6-phosphate <=> D-Fructose 6-phosphate (R13199, EC 5.3.1.9). Catalysed by glucose-6-phosphate isomerase: CF386_04170.
3. D-Fructose 6-phosphate => D-Fructose 1,6-bisphosphate. Reaction R00756 or R05805. No gene is listed for this step.
4. D-Fructose 1,6-bisphosphate <=> Glycerone phosphate + D-Glyceraldehyde 3-phosphate. Reaction R01068. No gene is listed for this step.
5. Glycerone phosphate <=> D-Glyceraldehyde 3-phosphate. D-Glyceraldehyde 3-phosphate <=> Glycerone phosphate (R01015, EC 5.3.1.1). Catalysed by triosephosphate isomerase (TIM): CF386_02740.
6. D-Glyceraldehyde 3-phosphate <=> 3-Phospho-D-glyceroyl phosphate. D-Glyceraldehyde 3-phosphate + Orthophosphate + NAD+ <=> 3-Phospho-D-glyceroyl phosphate + NADH + H+ (R01061, EC 1.2.1.12). Catalysed by glyceraldehyde 3-phosphate dehydrogenase (phosphorylating): gap (CF386_00760).
7. 3-Phospho-D-glyceroyl phosphate <=> 3-Phospho-D-glycerate. ATP + 3-Phospho-D-glycerate <=> ADP + 3-Phospho-D-glyceroyl phosphate (R01512, EC 2.7.2.3). Catalysed by phosphoglycerate kinase: pgk (CF386_01870).
8. 3-Phospho-D-glycerate <=> 2-Phospho-D-glycerate. Reaction R01518. No gene is listed for this step.
9. 2-Phospho-D-glycerate <=> Phosphoenolpyruvate. 2-Phospho-D-glycerate <=> Phosphoenolpyruvate + H2O (R00658, EC 4.2.1.11). Catalysed by enolase 1/2/3: CF386_01720.
10. Phosphoenolpyruvate => Pyruvate. ATP + Pyruvate <=> ADP + Phosphoenolpyruvate (R00200, EC 2.7.1.40). Catalysed by pyruvate kinase: CF386_04360.

Gluconeogenesis, oxaloacetate => fructose-6P (module M00003, partly present):
1. Oxaloacetate => Phosphoenolpyruvate. ATP + Oxaloacetate <=> ADP + Phosphoenolpyruvate + CO2 (R00341, EC 4.1.1.49). Catalysed by phosphoenolpyruvate carboxykinase (ATP): pckA (CF386_03645).
2. Phosphoenolpyruvate <=> 2-Phospho-D-glycerate. Reaction R00658 (CF386_01720), as in step 9 of module M00001.
3. 2-Phospho-D-glycerate <=> 3-Phospho-D-glycerate. Reaction R01518. No gene is listed for this step.
4. 3-Phospho-D-glycerate <=> 3-Phospho-D-glyceroyl phosphate. Reaction R01512 (pgk), as in step 7 of module M00001.
5. 3-Phospho-D-glyceroyl phosphate <=> D-Glyceraldehyde 3-phosphate. Reaction R01061 (gap), as in step 6 of module M00001.
6. D-Glyceraldehyde 3-phosphate <=> Glycerone phosphate. Reaction R01015 (CF386_02740), as in step 5 of module M00001.
7. Glycerone phosphate + D-Glyceraldehyde 3-phosphate <=> D-Fructose 1,6-bisphosphate. Reaction R01068. No gene is listed for this step.
8. D-Fructose 1,6-bisphosphate => D-Fructose 6-phosphate. D-Fructose 1,6-bisphosphate + H2O <=> D-Fructose 6-phosphate + Orthophosphate (R00762, EC 3.1.3.11). Catalysed by fructose-1,6-bisphosphatase II: glpX (CF386_02730); fructose-1,6-bisphosphatase I: CF386_04225.

Further reactions:
- alpha-D-Glucose <=> beta-D-Glucose (R01602, EC 5.1.3.3). Catalysed by aldose 1-epimerase: galM (CF386_11660).
- beta-D-Glucose => beta-D-Glucose 6-phosphate. ATP + beta-D-Glucose <=> ADP + beta-D-Glucose 6-phosphate (R01600, EC 2.7.1.2). Catalysed by glucokinase: CF386_06515.
- alpha-D-Glucose 6-phosphate <=> beta-D-Glucose 6-phosphate (R02739, EC 5.1.3.15, 5.3.1.9). Catalysed by glucose-6-phosphate 1-epimerase: CF386_10155; glucose-6-phosphate isomerase: CF386_04170.
- alpha-D-Glucose 6-phosphate <=> beta-D-Fructose 6-phosphate (R02740, EC 5.3.1.9). Catalysed by glucose-6-phosphate isomerase: CF386_04170.
- Acetate => Acetyl-CoA. ATP + Acetate + CoA <=> AMP + Diphosphate + Acetyl-CoA (R00235, EC 6.2.1.1). Catalysed by acetyl-CoA synthetase: CF386_04005.
- Ethanol <=> Acetaldehyde. Ethanol + NAD+ <=> Acetaldehyde + NADH + H+ (R00754, EC 1.1.1.1). Catalysed by S-(hydroxymethyl)glutathione dehydrogenase / alcohol dehydrogenase: CF386_12245.
- D-Glucose 1-phosphate <=> alpha-D-Glucose 6-phosphate (R00959, EC 5.4.2.2). Catalysed by phosphoglucomutase: CF386_05730.
- D-Glucose => alpha-D-Glucose 6-phosphate. Protein N(pi)-phospho-L-histidine + D-Glucose <=> Protein histidine + alpha-D-Glucose 6-phosphate (R02738, EC 2.7.1.199). Catalysed by sugar PTS system EIIA component: CF386_05470.
- Salicin => Salicin 6-phosphate. Protein N(pi)-phospho-L-histidine + Salicin <=> Protein histidine + Salicin 6-phosphate (R04394, EC 2.7.1.-). Catalysed by sugar PTS system EIIA component: CF386_05470.
- Arbutin => Arbutin 6-phosphate. Protein N(pi)-phospho-L-histidine + Arbutin <=> Protein histidine + Arbutin 6-phosphate (R05132, EC 2.7.1.-). Catalysed by sugar PTS system EIIA component: CF386_05470.

Modules complete in this genome:
- Pyruvate oxidation, pyruvate => acetyl-CoA (M00307)
